DNA replication in Arabidopsis lyrata subsp. lyrata

Class: Genetic information processing. Proteins placed by automatic annotation (unreviewed entries).

Member: ribonucleoside-diphosphate reductase (EC 1.17.4.1). Genes: ARALYDRAFT_893641 (D7KXW8), ARALYDRAFT_481044 (D7LBY7), ARALYDRAFT_656073 (D7M8I7)
  a 2'-deoxyribonucleoside 5'-diphosphate + [thioredoxin]-disulfide + H2O = a ribonucleoside 5'-diphosphate + [thioredoxin]-dithiol [RHEA:23252]
